Organism: Ureibacillus terrenus. Proteins placed by automatic annotation (unreviewed entries).

Sub-pathway: 4-methyl-5-(2-phosphoethyl)-thiazole from 5-(2-hydroxyethyl)-4-methylthiazole
Step 1 of 1: hydroxyethylthiazole kinase (EC 2.7.1.50). Genes: thiM (FKZ59_00215, A0A540V612)
  5-(2-hydroxyethyl)-4-methylthiazole + ATP = 4-methyl-5-(2-phosphooxyethyl)-thiazole + ADP + H(+) [RHEA:24212]

Sub-pathway: thiamine phosphate from 4-amino-2-methyl-5-diphosphomethylpyrimidine and 4-methyl-5-(2-phosphoethyl)-thiazole
Step 1 of 1: thiamine phosphate synthase (EC 2.5.1.3). Genes: thiE (FKZ59_00205, A0A540V711)
  2-(2-carboxy-4-methylthiazol-5-yl)ethyl phosphate + 4-amino-2-methyl-5-(diphosphooxymethyl)pyrimidine + 2 H(+) = thiamine phosphate + CO2 + diphosphate [RHEA:47848]
  4-methyl-5-(2-phosphooxyethyl)-thiazole + 4-amino-2-methyl-5-(diphosphooxymethyl)pyrimidine + H(+) = thiamine phosphate + diphosphate [RHEA:22328]
  2-[(2R,5Z)-2-carboxy-4-methylthiazol-5(2H)-ylidene]ethyl phosphate + 4-amino-2-methyl-5-(diphosphooxymethyl)pyrimidine + 2 H(+) = thiamine phosphate + CO2 + diphosphate [RHEA:47844]

Not placed at a step:
Member: glycine oxidase (EC 1.4.3.19). Genes: thiO (FKZ59_06390, A0A540V3E9)
  glycine + O2 + H2O = glyoxylate + H2O2 + NH4(+) [RHEA:11532]
Member: tRNA uracil 4-sulfurtransferase (EC 2.8.1.4). Genes: thiI (FKZ59_11205, A0A540V0G0)
  [ThiI sulfur-carrier protein]-S-sulfanyl-L-cysteine + a uridine in tRNA + 2 reduced [2Fe-2S]-[ferredoxin] + ATP + H(+) = [ThiI sulfur-carrier protein]-L-cysteine + a 4-thiouridine in tRNA + 2 oxidized [2Fe-2S]-[ferredoxin] + AMP + diphosphate [RHEA:24176]
  [ThiS sulfur-carrier protein]-C-terminal Gly-Gly-AMP + S-sulfanyl-L-cysteinyl-[cysteine desulfurase] + AH2 = [ThiS sulfur-carrier protein]-C-terminal-Gly-aminoethanethioate + L-cysteinyl-[cysteine desulfurase] + A + AMP + 2 H(+) [RHEA:43340]
Member: phosphomethylpyrimidine synthase (EC 4.1.99.17). Genes: thiC (FKZ59_08610, A0A540V232)
  5-amino-1-(5-phospho-beta-D-ribosyl)imidazole + S-adenosyl-L-methionine = 4-amino-2-methyl-5-(phosphooxymethyl)pyrimidine + CO + 5'-deoxyadenosine + formate + L-methionine + 3 H(+) [RHEA:24840]
Member: thiazole synthase (EC 2.8.1.10). Genes: thiG (FKZ59_02120, A0A540V576)
  [ThiS sulfur-carrier protein]-C-terminal-Gly-aminoethanethioate + 2-iminoacetate + 1-deoxy-D-xylulose 5-phosphate = [ThiS sulfur-carrier protein]-C-terminal Gly-Gly + 2-[(2R,5Z)-2-carboxy-4-methylthiazol-5(2H)-ylidene]ethyl phosphate + 2 H2O + H(+) [RHEA:26297]
Member: aminopyrimidine aminohydrolase (EC 3.5.99.2). Genes: tenA (FKZ59_02110, A0A540V581)
  4-amino-5-aminomethyl-2-methylpyrimidine + H2O = 4-amino-5-hydroxymethyl-2-methylpyrimidine + NH4(+) [RHEA:31799]
  thiamine + H2O = 5-(2-hydroxyethyl)-4-methylthiazole + 4-amino-5-hydroxymethyl-2-methylpyrimidine + H(+) [RHEA:17509]

Pathway: thiamine diphosphate biosynthesis (cofactor biosynthesis) in Ureibacillus terrenus.
